One subsystem of Gut microbiome atlas model msp_0415, a genome-scale metabolic model of Coprobacter sp. CIM:MAG 570 (metagenomic species pangenome msp_0415): 6 reactions.
The model file names no subsystems; reactions are grouped by the subsystem or pathway that their identifiers have in BiGG, VMH, KEGG or MetaCyc, so a group may be only a fragment of its pathway.

- NAD + L-Malate <-> NADH + Oxaloacetate + H+ in the cytosol. (S)-malate:NAD+ oxidoreductase (EC 1.1.1.37), no gene assigned.
- ATP + Pyruvate + H2CO3 <-> ADP + Phosphate + Oxaloacetate + H+ in the cytosol. Pyruvate:carbon-dioxide ligase (ADP-forming) (EC 6.4.1.1), no gene assigned.
- NAD + Isocitrate -> NADH + CO2 + 2-Oxoglutarate in the cytosol. Isocitrate:NAD+ oxidoreductase (decarboxylating) (EC 1.1.1.41, 1.1.1.286), no gene assigned.
- CoA + 2-Oxoglutarate + 2 Oxidizedferredoxin -> CO2 + 2 H+ + Succinyl-CoA + 2 Reducedferredoxin in the cytosol. 2-oxoglutarate:ferredoxin oxidoreductase (decarboxylating) (EC 1.2.7.3), no gene assigned.
- L-Malate <-> H2O + Fumarate in the cytosol. (S)-Malate hydro-lyase (EC 4.2.1.2), no gene assigned.
- Succinate + Q <-> Fumarate + QH2 in the cytosol. Succinate:ubiquinone oxidoreductase (EC 1.3.5.1), no gene assigned.

Subsystem: Citrate cycle (TCA cycle)